Serine biosynthesis in Otariodibacter oris Baika1

Genome GCF_009684715.1 (Gammaproteobacteria); 4 of 4 orthologous groups present.

- SerA, Phosphoglycerate dehydrogenase (COG0111; EC 1.1.1.95): A6A10_RS08045 (WP_121124195.1, 410 aa)
  (2R)-3-phosphoglycerate + NAD(+) = 3-phosphooxypyruvate + NADH + H(+)
- SerC, Phosphoserine aminotransferase (COG1932; EC 2.6.1.52): A6A10_RS05070 (WP_121121345.1, 360 aa)
  (1) O-phospho-L-serine + 2-oxoglutarate = 3-phosphooxypyruvate + L-glutamate. (2) 4-(phosphooxy)-L-threonine + 2-oxoglutarate = (R)-3-hydroxy-2-oxo-4-phosphooxybutanoate + L-glutamate
- SerB, Phosphoserine phosphatase (COG0560; EC 3.1.3.3): A6A10_RS06820 (WP_121122380.1, 376 aa), A6A10_RS08215 (WP_121124219.1, 290 aa), A6A10_RS08500 (WP_170143767.1, 202 aa)
  (1) O-phospho-L-serine + H2O = L-serine + phosphate. (2) O-phospho-D-serine + H2O = D-serine + phosphate
- GlyA, Glycine/serine hydroxymethyltransferase (COG0112; EC 2.1.2.1): A6A10_RS04730 (WP_121121461.1, 420 aa)
  (6R)-5,10-methylene-5,6,7,8-tetrahydrofolate + glycine + H2O = (6S)-5,6,7,8-tetrahydrofolate + L-serine
